Organism: Olea europaea
Source: MapMan bin assignment (PLAZA 5.0)

CHD3-type factor (2):
Oeu056768.1 Oeu012636.1

MapMan bin: Chromatin organisation > nucleosome remodeling > CHD chromatin remodeling activities
Identifier: 12.4.7
Parent bin: Chromatin organisation > nucleosome remodeling
Child terms with annotated genes: Chromatin organisation > nucleosome remodeling > CHD chromatin remodeling activities > CHD3-type chromatin remodeling factor (PKL/PKR) (2)
